# Carbohydrate metabolism > sucrose metabolism > biosynthesis > cytosolic phosphoglucose isomerase

Organism: Lupinus albus
Source: MapMan bin assignment (PLAZA 5.0)

Genes assigned to this bin (1):
- Lalb_Chr23g0266621

Identifier: 3.1.2.4
Parent bin: Carbohydrate metabolism > sucrose metabolism > biosynthesis
